MapMan bin: Phytohormone action > signalling peptides > CRP (cysteine-rich-peptide) category > EC1-peptide activity
Species: Ceratophyllum demersum
Database: MapMan bin assignment (PLAZA 5.0)
Identifier: 11.10.2.5
Parent bin: Phytohormone action > signalling peptides > CRP (cysteine-rich-peptide) category
Child terms with annotated genes: Phytohormone action > signalling peptides > CRP (cysteine-rich-peptide) category > EC1-peptide activity > EC1-precursor polypeptide (1)

Phytohormone action > signalling peptides > CRP (cysteine-rich-peptide) category > EC1-peptide activity > EC1-precursor polypeptide (1):
- CDE02G2450
